Nucleotide metabolism > purines > ribonucleotide (RN) anabolism > bifunctional 5-aminoimidazole-4-carboxamide RN transformylase and IMP cyclohydrolase
Arabidopsis thaliana, MapMan bin assignment (Mercator4 X4, Ensembl Plants 39)

Identifier: 6.1.1.9
Parent bin: Nucleotide metabolism > purines > ribonucleotide (RN) anabolism

Genes assigned to this bin (1):
- AT2G35040 (AICARFT/IMPCHase bienzyme family protein)
